Propanoate metabolism in unclassified Clostridiales 5 (metagenomic species pangenome msp_0269)
Subsystem of Gut microbiome atlas model msp_0269, a genome-scale metabolic model of unclassified Clostridiales 5 (metagenomic species pangenome msp_0269). It holds 11 reactions.
The model file names no subsystems; reactions are grouped by the subsystem or pathway that their identifiers have in BiGG, VMH, KEGG or MetaCyc, so a group may be only a fragment of its pathway.

1. (2S,3R)-3-Hydroxybutane-1,2,3-tricarboxylate pyruvate-lyase (rxn00289), EC 4.1.3.30
   Methylisocitrate => Pyruvate + Succinate  (cytosol)

2. Malonyl-CoA:pyruvate carboxyltransferase (rxn00258), EC 2.1.3.1
   Pyruvate + Malonyl-CoA <=> Acetyl-CoA + Oxaloacetate  (cytosol)

3. Propinol adenylate:CoA ligase (AMP-forming) (rxn00675), EC 6.2.1.1, 6.2.1.17
   CoA + Propionyladenylate => AMP + Propionyl-CoA  (cytosol)

4. acetyl-CoA:phosphate acetyltransferase (rxn00670), EC 2.3.1.8
   Phosphate + H+ + Propionyl-CoA <=> CoA + Propionyl phosphate  (cytosol)

5. ATP:acetate phosphotransferase (rxn00985), EC 2.7.2.1, 2.7.2.15
   ADP + Propionyl phosphate => ATP + H+ + Propionate  (cytosol)

6. Glycerone-phosphate phospho-lyase (rxn00748), EC 4.2.3.3
   Glycerone-phosphate => Phosphate + H+ + 2-Oxopropanal  (cytosol)

7. aldose reductase (methylglyoxal) (rxn01832), EC 1.1.1.-
   NADPH + H+ + 2-Oxopropanal => NADP + Acetol  (cytosol)

8. Propanoate:CoA ligase (AMP-forming) (rxn00986), EC 6.2.1.1, 6.2.1.17
   PPi + Propionyladenylate => ATP + H+ + Propionate  (cytosol)

9. Propane-1,3-diol:NAD+ 1-oxidoreductase (rxn01710), EC 1.1.1.202
   NADH + H+ + Propanal => NAD + Optal  (cytosol)

10. 2-Hydroxybutane-1,2,3-tricarboxylate hydro-lyase (rxn03060), EC 4.2.1.79
   2-Methylcitrate <=> H2O + cis-2-Methylaconitate  (cytosol)

11. Acetyl-CoA:formate C-acetyltransferase (rxn04794), EC 2.3.1.54
   CoA + 2-Oxobutyrate => Formate + Propionyl-CoA  (cytosol)